One subsystem of EMBL GEMs Commensalibacter intestini A911, a genome-scale metabolic model of Commensalibacter intestini A911: 7 reactions and 5 genes.
The model file names no subsystems; reactions are grouped by the subsystem or pathway that their identifiers have in BiGG, VMH, KEGG or MetaCyc, so a group may be only a fragment of its pathway.

- CoA + S Succinyldihydrolipoamide => Succinyl-CoA + Dihydrolipoamide in the cytosol. Oxoglutarate dehydrogenase (dihydrolipoamide S-succinyltransferase) (EC 2.3.1.61), encoded by WP_008854764.1.
- Fumarate + H2O <=> L-Malate in the cytosol. Fumarase (EC 4.2.1.2), encoded by WP_008853323.1.
- L-Malate + Ubiquinone-8 => Oxaloacetate + Ubiquinol-8 in the cytosol. Malate dehydrogenase (ubiquinone 8 as acceptor), encoded by WP_008853553.1.
- Acetyl-CoA + H2O + Oxaloacetate => Citrate + CoA + H+ in the cytosol. Citrate synthase (EC 2.3.3.3), encoded by WP_008853126.1.
- Citrate <=> Isocitrate in the cytosol. Aconitase (EC 4.2.1.3), encoded by WP_008854716.1.
- Cis-Aconitate + H2O <=> Isocitrate in the cytosol. Aconitase (half-reaction B, Isocitrate hydro-lyase) (EC 4.2.1.3), encoded by WP_008854716.1.
- Citrate <=> Cis-Aconitate + H2O in the cytosol. Aconitase (half-reaction A, Citrate hydro-lyase) (EC 4.2.1.3), encoded by WP_008854716.1.

Genes: WP_008854716.1, WP_008854764.1, WP_008853126.1, WP_008853323.1, WP_008853553.1

Subsystem: Citric Acid Cycle